One subsystem of AGORA2 Lachnospiraceae bacterium 2 1 58FAA, a genome-scale metabolic model of Lachnospiraceae bacterium 2 1 58FAA, version 2.01: 12 reactions and 15 genes.
Reactions are grouped by the subsystem they have in other AGORA2 strains.

1. S-adenosylhomocysteine nucleosidase reversible, EC 3.2.2.9
   S-Adenosyl-L-homocysteine + H2O ⇌ Adenine + S-Ribosyl-L-homocysteine  (cytoplasm)
   Genes: (HMPREF0991_RS06130 or HMPREF0991_RS04850 or HMPREF0991_RS06100) and (HMPREF0991_RS06130 or HMPREF0991_RS04850 or HMPREF0991_RS06100)

2. S-ribosylhomocysteine cleavage enzyme, EC 4.4.1.21
   S-Ribosyl-L-homocysteine → 4,5-dihydroxy-2,3-pentanedione + L-homocysteine  (cytoplasm)
   Genes: HMPREF0991_RS04540

3. O-Acetyl-L-homoserine acetate-lyase, EC 2.5.1.49
   O-Acetyl-L-homoserine + Reduced thioredoxin + thiosulfate(2-) ⇌ Acetate + H+ + L-homocysteine + Sulfite + Oxidized thioredoxin  (cytoplasm)
   Genes: HMPREF0991_RS00490 or HMPREF0991_RS14365

4. cysteine synthase (Thiosulfate), EC 2.5.1.47
   O-Acetyl-L-serine + Reduced thioredoxin + thiosulfate(2-) ⇌ Acetate + L-cysteine + H+ + Sulfite + Oxidized thioredoxin  (cytoplasm)
   Genes: HMPREF0991_RS01000

5. 5-MethyltetrahydrofolateL-homocysteine S-methyltransferase, EC 2.1.1.13
   5-Methyltetrahydrofolate + L-homocysteine ⇌ H+ + L-methionine + 5,6,7,8-Tetrahydrofolate  (cytoplasm)
   Genes: HMPREF0991_RS15140

6. Methionine Adenosyltransferase, EC 2.5.1.6
   ATP + H2O + L-methionine → S-Adenosyl-L-methionine + phosphate + Diphosphate  (cytoplasm)
   Genes: HMPREF0991_RS13770 or HMPREF0991_RS03680 or HMPREF0991_RS16480

7. O-acetylhomoserine (thiol)-lyase, EC 2.5.1.49
   O-Acetyl-L-homoserine + Hydrogen sulfide → Acetate + H+ + L-homocysteine  (cytoplasm)
   Genes: HMPREF0991_RS14365 or HMPREF0991_RS00490

8. homoserine O-succinyltransferase, EC 2.3.1.46
   L-homoserine + Succinyl-CoA → CoA + O-Succinyl-L-homoserine  (cytoplasm)
   Genes: HMPREF0991_RS00740

9. O-succinylhomoserine lyase (H2S), irreversible, EC 4.2.99.9
   Hydrogen sulfide + O-Succinyl-L-homoserine → H+ + L-homocysteine + Succinate  (cytoplasm)
   Genes: HMPREF0991_RS00490 or HMPREF0991_RS14365

10. Serine acetyltransferase (EC 2.3.1.30)
   Acetyl-CoA + L-serine → O-Acetyl-L-serine + CoA  (cytoplasm)
   Genes: HMPREF0991_RS00885

11. cysteine synthase, EC 2.5.1.47
   O-Acetyl-L-serine + Hydrogen sulfide → Acetate + L-cysteine + H+  (cytoplasm)
   Genes: HMPREF0991_RS01000

12. L-Serine Ammonia-Lyase Ec:4.3.1.17
   L-serine → Ammonium + Pyruvate  (cytoplasm)
   Genes: HMPREF0991_RS12740 and HMPREF0991_RS12735

Subsystem: Methionine and cysteine metabolism